Tetrahydrofolate biosynthesis in Alloprevotella rava F0323

Class: Cofactor biosynthesis. Proteins placed by automatic annotation (unreviewed entries).

Sub-pathway: 2-amino-4-hydroxy-6-hydroxymethyl-7,8-dihydropteridine diphosphate from 7,8-dihydroneopterin triphosphate
Step 3 of 4: dihydroneopterin aldolase (EC 4.1.2.25). Genes: HMPREF9332_00538 (G5GAD7)
  7,8-dihydroneopterin = 6-hydroxymethyl-7,8-dihydropterin + glycolaldehyde [RHEA:10540]

Sub-pathway: 5,6,7,8-tetrahydrofolate from 7,8-dihydrofolate
Step 1 of 1: dihydrofolate reductase (EC 1.5.1.3). Genes: HMPREF9332_00927 (G5GBH6)
  (6S)-5,6,7,8-tetrahydrofolate + NADP(+) = 7,8-dihydrofolate + NADPH + H(+) [RHEA:15009]

Not placed at a step:
Other members. Genes: HMPREF9332_01373 (G5GCS2)
